A KEGG organism pathway
Organism: Lagenorhynchus albirostris (white-beaked dolphin) (Eukaryotes > Animals > Mammals > Artiodactyla)
Derived from the reference map by orthology, which does not show that the pathway is active here.

[Interactions and regulation (reference wiring, genes placed by orthology)]
  TLR4 indirectly activates TICAM1.
  TICAM1 indirectly induces expression of IFNB1, 132511177 [CCL5] and 132510837 [CCL2].
  IFNG activates IFNGR1/IFNGR2.
  IFNGR1/IFNGR2 indirectly activates NOS2.
  TNF activates TNFRSF1A.
  TNFRSF1A indirectly activates NOS2.
  The complex of TLR6 + 132519720 [TLR2] activates MYD88.
  MYD88 activates IRAK1/IRAK4.
  MYD88 indirectly activates NOS2.
  IRAK1/IRAK4 activates TRAF6.
  TRAF6 indirectly activates MAP2K4 and IKBKG/CHUK/IKBKB.
  TRAF6 indirectly activates MAPK3/MAPK1 and MAPK13 group (MAPK13, MAPK14, MAPK11, MAPK12) by phosphorylation.
  MAP2K4 activates MAPK8/MAPK9/MAPK10 by phosphorylation.
  MAPK8/MAPK9/MAPK10 activates FOS/JUN by phosphorylation.
  FOS/JUN induces expression of IFNB1, 132511177 [CCL5], 132510837 [CCL2], TNF, IL12A/IL12B, IL6 and CXCL8.
  MAPK13 group activates FOS/JUN.
  MAPK13 group indirectly activates PPP2R1A group (PPP2R1A, PPP2R1B, PPP2R2D, PPP2R2B, PPP2R2C, PPP2R2A, PPP2CB, PPP2CA).
  PPP2R1A group inhibits IRAK1/IRAK4 by dephosphorylation.
  MAPK3/MAPK1 activates FOS/JUN.
  IKBKG/CHUK/IKBKB phosphorylates NFKBIA.
  NFKBIA dissociates from NFKB1/RELA.
  NFKB1/RELA activates PPP2R1A group.
  NFKB1/RELA induces expression of IL1B.
  CALR inhibits C1QA/C1QB/C1QC.
  IL10 indirectly inhibits NOS2.
  TGFB1/TGFB2/TGFB3 indirectly inhibits NOS2.
  ACE/132511931 [ACE] inhibits KNG1.
  KNG1 activates BDKRB2.
  BDKRB2 activates GNAQ/GNA11.
  GNAQ/GNA11 indirectly activates PLCB4 group (PLCB4, PLCB1, PLCB2, PLCB3).
  GNAI3 group (GNAI3, GNAI1, GNAI2, GNAO1) indirectly activates PLCB4 group.
  GNAS/GNAL/132505630 [GNAS] indirectly activates ADCY1.
  PIK3R3 group (PIK3R3, PIK3R1, PIK3R2, PIK3CD, PIK3CB, PIK3CA) activates AKT3/AKT2/AKT1 via Phosphatidylinositol-3,4,5-trisphosphate.
  FASLG activates FAS.
  FAS activates FADD.
  FADD activates CASP8.
  FADD binds CFLAR.
  CFLAR inhibits CASP8.
  TNFRSF1A indirectly activates FADD.
  The complex of TGFBR1 + TGFBR2 activates SMAD2 by phosphorylation.
  SMAD2 induces expression of SERPINE1.
  FAS indirectly activates CASP8.
  CASP8 indirectly activates NFKBIA.
  NFKB1/RELA induces expression of IL2.
  CD247/132525414 [CD3E]/132525416 [CD3G] indirectly activates CASP8.

[Genes]
  PIK3CD (132515254): phosphatidylinositol-4,5-bisphosphate 3-kinase catalytic subunit alpha/beta/delta [K00922; EC 2.7.1.153]
  PIK3CB (132520904): phosphatidylinositol-4,5-bisphosphate 3-kinase catalytic subunit alpha/beta/delta [K00922; EC 2.7.1.153]
  PIK3CA (132521007): phosphatidylinositol-4,5-bisphosphate 3-kinase catalytic subunit alpha/beta/delta [K00922; EC 2.7.1.153]
  ACE (132510692): peptidyl-dipeptidase A [K01283; EC 3.4.15.1]
  132511931: peptidyl-dipeptidase A [K01283; EC 3.4.15.1]
  FADD (132525535): FAS-associated death domain protein [K02373]
  NFKB1 (132519670): nuclear factor NF-kappa-B p105 subunit [K02580]
  PIK3R3 (132514819): phosphoinositide-3-kinase regulatory subunit alpha/beta/delta [K02649]
  PIK3R1 (132516864): phosphoinositide-3-kinase regulatory subunit alpha/beta/delta [K02649]
  PIK3R2 (132517475): phosphoinositide-3-kinase regulatory subunit alpha/beta/delta [K02649]
  TNF (132528203): tumor necrosis factor superfamily, member 2 [K03156]
  TNFRSF1A (132530054): tumor necrosis factor receptor superfamily member 1A [K03158]
  TRAF6 (132525849): TNF receptor-associated factor 6 [K03175; EC 2.3.2.27]
  PPP2R1A (132509767): (RefSeq) serine/threonine-protein phosphatase 2A 65 kDa regulatory subunit A alpha isoform isoform X1 [K03456]
  PPP2R1B (132526295): (RefSeq) serine/threonine-protein phosphatase 2A 65 kDa regulatory subunit A beta isoform isoform X1 [K03456]
  KNG1 (132520518): kininogen [K03898]
  BDKRB2 (132528514): bradykinin receptor B2 [K03916]
  SERPINE1 (132505546): plasminogen activator inhibitor 1 [K03982]
  C1QA (132516341): complement C1q subcomponent subunit A [K03986]
  C1QB (132516338): complement C1q subcomponent subunit B [K03987]
  C1QC (132516340): complement C1q subcomponent subunit C [K03988]
  C3 (132518715): complement component 3 [K03990]
  PPP2R2D (132507499): (RefSeq) serine/threonine-protein phosphatase 2A 55 kDa regulatory subunit B delta isoform isoform X1 [K04354]
  PPP2R2B (132518514): (RefSeq) serine/threonine-protein phosphatase 2A 55 kDa regulatory subunit B beta isoform isoform X1 [K04354]
  PPP2R2C (132519677): (RefSeq) protein phosphatase 2, regulatory subunit B, gamma isoform X1 [K04354]
  PPP2R2A (132523875): (RefSeq) serine/threonine-protein phosphatase 2A 55 kDa regulatory subunit B alpha isoform isoform X1 [K04354]
  MAPK3 (132504703): mitogen-activated protein kinase 1/3 [K04371; EC 2.7.11.24]
  MAPK1 (132532361): mitogen-activated protein kinase 1/3 [K04371; EC 2.7.11.24]
  FOS (132511387): proto-oncogene protein c-fos [K04379]
  PPP2CB (132512585): (RefSeq) serine/threonine-protein phosphatase 2A catalytic subunit beta isoform isoform X1 [K04382; EC 3.1.3.16]
  PPP2CA (132517065): (RefSeq) serine/threonine-protein phosphatase 2A catalytic subunit alpha isoform [K04382; EC 3.1.3.16]
  TGFBR2 (132527194): TGF-beta receptor type-2 [K04388; EC 2.7.11.30]
  FASLG (132515835): tumor necrosis factor ligand superfamily member 6 [K04389]
  FAS (132507130): tumor necrosis factor receptor superfamily member 6 [K04390]
  CASP8 (132522173): caspase 8 [K04398; EC 3.4.22.61]
  MAP2K4 (132511165): mitogen-activated protein kinase kinase 4 [K04430; EC 2.7.12.2]
  MAPK8 (132507378): mitogen-activated protein kinase 8/9/10 (c-Jun N-terminal kinase) [K04440; EC 2.7.11.24]
  MAPK9 (132517357): mitogen-activated protein kinase 8/9/10 (c-Jun N-terminal kinase) [K04440; EC 2.7.11.24]
  MAPK10 (132519247): mitogen-activated protein kinase 8/9/10 (c-Jun N-terminal kinase) [K04440; EC 2.7.11.24]
  MAPK13 (132527277): p38 MAP kinase [K04441; EC 2.7.11.24]
  MAPK14 (132527278): p38 MAP kinase [K04441; EC 2.7.11.24]
  MAPK11 (132528628): p38 MAP kinase [K04441; EC 2.7.11.24]
  MAPK12 (132529799): p38 MAP kinase [K04441; EC 2.7.11.24]
  JUN (132514741): transcription factor AP-1 [K04448]
  AKT3 (132508501): RAC serine/threonine-protein kinase [K04456; EC 2.7.11.1]
  AKT2 (132510312): RAC serine/threonine-protein kinase [K04456; EC 2.7.11.1]
  AKT1 (132520052): RAC serine/threonine-protein kinase [K04456; EC 2.7.11.1]
  CHUK (132507048): inhibitor of nuclear factor kappa-B kinase subunit alpha [K04467; EC 2.7.11.10]
  SMAD2 (132532102): mothers against decapentaplegic homolog 2 [K04500]
  IL1B (132531226): interleukin 1 beta [K04519]
  GNAO1 (132510011): guanine nucleotide-binding protein G(o) subunit alpha [K04534]
  GNAI3 (132514550): guanine nucleotide-binding protein G(i) subunit alpha [K04630]
  GNAI1 (132524791): guanine nucleotide-binding protein G(i) subunit alpha [K04630]
  GNAI2 (132526992): guanine nucleotide-binding protein G(i) subunit alpha [K04630]
  132505630: guanine nucleotide-binding protein G(s) subunit alpha [K04632]
  GNAS (132506025): guanine nucleotide-binding protein G(s) subunit alpha [K04632]
  GNAL (132504525): guanine nucleotide-binding protein G(olf) subunit alpha [K04633]
  GNAQ (132523574): guanine nucleotide-binding protein G(q) subunit alpha [K04634]
  GNA11 (132517779): guanine nucleotide-binding protein subunit alpha-11 [K04635]
  TGFBR1 (132523490): TGF-beta receptor type-1 [K04674; EC 2.7.11.30]
  IFNG (132528748): interferon gamma [K04687]
  CFLAR (132522175): CASP8 and FADD-like apoptosis regulator [K04724]
  MYD88 (132527158): myeloid differentiation primary response protein MyD88 [K04729]
  IRAK1 (132512935): interleukin-1 receptor-associated kinase 1 [K04730; EC 2.7.11.1]
  IRAK4 (132529675): interleukin-1 receptor-associated kinase 4 [K04733; EC 2.7.11.1]
  NFKBIA (132517023): NF-kappa-B inhibitor alpha [K04734]
  RELA (132525632): transcription factor p65 [K04735]
  IFNGR1 (132530701): interferon gamma receptor 1 [K05132]
  IFNGR2 (132521311): interferon gamma receptor 2 [K05133]
  IL6 (132524295): interleukin 6 [K05405]
  IL12A (132520455): interleukin 12A [K05406]
  IFNB1 (132522916): interferon beta [K05415]
  IL12B (132518551): interleukin 12B [K05425]
  IL2 (132519498): interleukin 2 [K05429]
  IL10 (132515754): interleukin 10 [K05443]
  TICAM1 (132517728): toll-like receptor adapter molecule 1 [K05842]
  PLCB4 (132504838): phosphatidylinositol phospholipase C, beta [K05858; EC 3.1.4.11]
  PLCB1 (132505000): phosphatidylinositol phospholipase C, beta [K05858; EC 3.1.4.11]
  PLCB2 (132519210): phosphatidylinositol phospholipase C, beta [K05858; EC 3.1.4.11]
  PLCB3 (132525685): phosphatidylinositol phospholipase C, beta [K05858; EC 3.1.4.11]
  132525414: T-cell surface glycoprotein CD3 epsilon chain [K06451]
  132525416: T-cell surface glycoprotein CD3 gamma chain [K06452]
  CD247 (132511130): CD3Z antigen, zeta polypeptide [K06453]
  IKBKB (132512776): inhibitor of nuclear factor kappa-B kinase subunit beta [K07209; EC 2.7.11.10]
  IKBKG (132513395): inhibitor of nuclear factor kappa-B kinase subunit gamma [K07210]
  ADCY1 (132524394): adenylate cyclase 1 [K08041; EC 4.6.1.1]
  CALR (132517558): calreticulin [K08057]
  CXCL8 (132519295): interleukin 8 [K10030]
  132519720: toll-like receptor 2 [K10159]
  TLR4 (132523403): toll-like receptor 4 [K10160]
  TLR6 (132519903): toll-like receptor 6 [K10169]
  132511177: C-C motif chemokine 5 [K12499]
  NOS2 (132511200): nitric-oxide synthase, inducible [K13241; EC 1.14.13.39]
  TGFB1 (132510414): transforming growth factor beta-1 [K13375]
  TGFB2 (132507605): transforming growth factor beta-2 [K13376]
  TGFB3 (132510481): transforming growth factor beta-3 [K13377]
  132510837: C-C motif chemokine 2 [K14624]

Name of this pathway: Chagas disease - Lagenorhynchus albirostris (white-beaked dolphin)
KEGG pathway lalb05142
Class: Human Diseases > Infectious disease: parasitic

Trypanosoma cruzi is an intracellular protozoan parasite that causes Chagas disease, also called American trypanosomiasis. The parasite life cycle involves hematophagous reduviid bugs as vectors. Once parasites enter the host body, they invade diverse host cells including cardiomyocytes. Establishment of infection depends on various parasite molecules such as cruzipain, oligopeptidase B, and trans-sialidase that activate Ca2+ signaling. Internalized parasites escape from the parasitophorous vacuole using secreted pore-forming TcTOX molecule and replicate in the cytosol. Multiplied parasites eventually lyse infected host cells and are released in the circulation. During these events, the parasites manipulate host innate immunity and elicit cardiomyocyte hypertrophy. T lymphocyte responses are also disturbed.
